MapMan bin: Coenzyme metabolism > prenylquinone biosynthesis > accessory protein activities
Species: Acer truncatum
Database: MapMan bin assignment (PLAZA 5.0)
Identifier: 7.8.5
Parent bin: Coenzyme metabolism > prenylquinone biosynthesis
Child terms with annotated genes: Coenzyme metabolism > prenylquinone biosynthesis > accessory protein activities > accessory protein (COQ4) (1); Coenzyme metabolism > prenylquinone biosynthesis > accessory protein activities > ABC1-type kinase (COQ8) (1); Coenzyme metabolism > prenylquinone biosynthesis > accessory protein activities > accessory protein (COQ9) (1)

Coenzyme metabolism > prenylquinone biosynthesis > accessory protein activities > accessory protein (COQ4) (1):
Atru.chr11.1611

Coenzyme metabolism > prenylquinone biosynthesis > accessory protein activities > ABC1-type kinase (COQ8) (1):
- Atru.chr5.839

Coenzyme metabolism > prenylquinone biosynthesis > accessory protein activities > accessory protein (COQ9) (1):
- Atru.chr7.1734
